Organism: Thermosipho africanus TCF52B. Proteins placed by automatic annotation (unreviewed entries).

Sub-pathway: D-alanine from L-alanine
Step 1 of 1: alanine racemase (EC 5.1.1.1). Genes: THA_1306 (B7ICM4)
  L-alanine = D-alanine [RHEA:20249]

Pathway: D-alanine biosynthesis (amino-acid biosynthesis) in Thermosipho africanus TCF52B.
